Organism: Citrobacter telavivensis. Proteins placed by automatic annotation (unreviewed entries).

Sub-pathway: L-valine from pyruvate
Step 1 of 4: acetolactate synthase (EC 2.2.1.6). Genes: ilvI (GBB84_08895, A0A6L5E6I9), ilvN (GBB84_08890, A0A6L5E8K6), ilvB (GBB84_14070, A0A6L5E954), ilvN (GBB84_14075, A0A6L5EBG6), GBB84_22680 (A0A6L5EE01)
  2 pyruvate + H(+) = (2S)-2-acetolactate + CO2 [RHEA:25249]
Step 2 of 4: ketol-acid reductoisomerase (NADP(+)) (EC 1.1.1.86); ketol-acid reductoisomerase [NAD(P)(+)] (EC 1.1.1.383). Genes: ilvC (GBB84_22595, A0A6L5EG62)
  (2R)-2,3-dihydroxy-3-methylbutanoate + NADP(+) = (2S)-2-acetolactate + NADPH + H(+) [RHEA:22068]
  (2R,3R)-2,3-dihydroxy-3-methylpentanoate + NADP(+) = (S)-2-ethyl-2-hydroxy-3-oxobutanoate + NADPH + H(+) [RHEA:13493]
Step 3 of 4: dihydroxy-acid dehydratase (EC 4.2.1.9). Genes: ilvD (GBB84_22665, A0A6L5EE00)
  (2R,3R)-2,3-dihydroxy-3-methylpentanoate = (S)-3-methyl-2-oxopentanoate + H2O [RHEA:27694]
  (2R)-2,3-dihydroxy-3-methylbutanoate = 3-methyl-2-oxobutanoate + H2O [RHEA:24809]
Step 4 of 4: branched-chain-amino-acid transaminase (EC 2.6.1.42). Genes: ilvE (GBB84_22670, A0A6L5EGM7)
  L-isoleucine + 2-oxoglutarate = (S)-3-methyl-2-oxopentanoate + L-glutamate [RHEA:24801]
  L-valine + 2-oxoglutarate = 3-methyl-2-oxobutanoate + L-glutamate [RHEA:24813]
  L-leucine + 2-oxoglutarate = 4-methyl-2-oxopentanoate + L-glutamate [RHEA:18321]

Pathway: L-valine biosynthesis (amino-acid biosynthesis) in Citrobacter telavivensis.
